A KEGG organism pathway
Organism: Bifidobacterium pseudocatenulatum (Prokaryotes > Bacteria > Actinomycetota > Bifidobacterium)
Genes are placed on KEGG's reference pathway by orthology. The organism may not use every step.

Reaction sequence 1:
1. Acetyl-CoA <=> Acetyl phosphate. Acetyl-CoA + Orthophosphate <=> CoA + Acetyl phosphate (R00230, EC 2.3.1.8). Catalysed by phosphate acetyltransferase: BBPC_0785.
2. Acetyl phosphate <=> Acetate. ATP + Acetate <=> ADP + Acetyl phosphate (R00315, EC 2.7.2.1). Catalysed by acetate kinase: BBPC_0786.

Further reactions:
* Succinate <=> Fumarate. Quinone + Succinate <=> Hydroquinone + Fumarate (R02164, EC 1.3.5.1). Catalysed by succinate dehydrogenase flavoprotein subunit: BBPC_0661; succinate dehydrogenase iron-sulfur subunit: BBPC_0660.
* Phosphoenolpyruvate => Oxaloacetate. Orthophosphate + Oxaloacetate <=> H2O + Phosphoenolpyruvate + CO2 (R00345, EC 4.1.1.31). Catalysed by phosphoenolpyruvate carboxylase: BBPC_0015.
* Succinate => Succinyl-CoA. ATP + Succinate + CoA <=> ADP + Orthophosphate + Succinyl-CoA (R00405, EC 6.2.1.5). Catalysed by succinyl-CoA synthetase alpha subunit: BBPC_0968; succinyl-CoA synthetase beta subunit: BBPC_0969.
* 2-Oxoglutarate => Isocitrate. Isocitrate + NADP+ <=> 2-Oxoglutarate + CO2 + NADPH + H+ (R00267, EC 1.1.1.42). Catalysed by isocitrate dehydrogenase: BBPC_0884.
* Isocitrate => cis-Aconitate. Isocitrate <=> cis-Aconitate + H2O (R01900, EC 4.2.1.3). Catalysed by aconitate hydratase: BBPC_1221.
* cis-Aconitate => Citrate. Citrate <=> cis-Aconitate + H2O (R01325, EC 4.2.1.3). Catalysed by aconitate hydratase: BBPC_1221.
* Formate + Tetrahydrofolate => 10-Formyltetrahydrofolate. Tetrahydrofolate + Formate + ATP <=> ADP + Orthophosphate + 10-Formyltetrahydrofolate (R00943, EC 6.3.4.3). Catalysed by formate--tetrahydrofolate ligase: BBPC_0177.
* 10-Formyltetrahydrofolate => 5,10-Methenyltetrahydrofolate. 5,10-Methenyltetrahydrofolate + H2O <=> 10-Formyltetrahydrofolate + H+ (R01655, EC 3.5.4.9). Catalysed by methylenetetrahydrofolate dehydrogenase (NADP+) / methenyltetrahydrofolate cyclohydrolase: BBPC_0755.
* 5,10-Methenyltetrahydrofolate => 5,10-Methylenetetrahydrofolate. 5,10-Methylenetetrahydrofolate + NADP+ <=> 5,10-Methenyltetrahydrofolate + NADPH (R01220, EC 1.5.1.5). Catalysed by methylenetetrahydrofolate dehydrogenase (NADP+) / methenyltetrahydrofolate cyclohydrolase: BBPC_0755.
* 5,10-Methylenetetrahydrofolate => 5-Methyltetrahydrofolate. 5-Methyltetrahydrofolate + NAD+ <=> 5,10-Methylenetetrahydrofolate + NADH + H+ (R07168, EC 1.5.1.54). Catalysed by methylenetetrahydrofolate reductase (NADH): BBPC_0859.

Compounds on the reference map, across all species:
CO2; Pyruvate; Acetyl-CoA; 2-Oxoglutarate; Acetate; Oxaloacetate; Succinate; Glyoxylate; Formate; Phosphoenolpyruvate; Malonyl-CoA; Succinyl-CoA; Propanoyl-CoA; Tetrahydrofolate; Fumarate; 5,10-Methylenetetrahydrofolate; (S)-Malate; Citrate; 3-Oxopropanoate; Acetyl phosphate; Succinate semialdehyde; 10-Formyltetrahydrofolate; CO; HCO3-; Isocitrate; Acetoacetyl-CoA; cis-Aconitate; 5-Methyltetrahydrofolate; 5,10-Methenyltetrahydrofolate; (3S)-Citryl-CoA; (S)-Methylmalonyl-CoA; Crotonoyl-CoA; Propenoyl-CoA; 4-Hydroxybutanoic acid; (3S)-Citramalyl-CoA; 3-Hydroxypropanoate; (S)-3-Hydroxybutanoyl-CoA; (R)-Methylmalonyl-CoA; L-Malyl-CoA; 3-Hydroxypropionyl-CoA; L-erythro-3-Methylmalyl-CoA; 2-Methylfumaryl-CoA; 4-Hydroxybutyryl-CoA; 3-Methylfumaryl-CoA

This pathway is Carbon fixation pathways in prokaryotes - Bifidobacterium pseudocatenulatum.
KEGG pathway bpsc00720
Class: Metabolism > Energy metabolism

Carbon fixation is an important pathway for autotrophs living in various environments. Plants and cyanobacteria fix CO2 as organic compounds using solar energy mainly by the reductive pentose phosphate cycle (also called Calvin cycle, Calvin-Benson cycle, or Calvin-Benson-Bassham cycle). There are, at least, five additional carbon fixation pathways known to exist in autotrophic bacteria and archaea, which differ in reducing compounds, energy source, and oxygen sensitivity of enzymes. (i) The reductive citric acid cycle (Arnon-Buchanan cycle) is found in microaerophiles and anaerobes, such as green sulfur bacteria. In one complete turn of this cycle, four molecules of CO2 are fixed by the enzymes that are sensitive to oxygen, resulting in the production of one molecule of oxaloacetate, which is itself an intermediate of the cycle. (ii) The reductive acetyl-CoA pathway (Wood-Ljungdahl pathway) is found in strictly anaerobic bacteria and archaea (Proteobacteria, Planctomycetes, Spirochaetes, and Euryarchaeota), some of which are methane-forming. A bifunctional enzyme, carbon monoxide dehydrogenase/acetyl-CoA synthase, catalyzes the reactions from CO2 to CO and from CO2 to a methyl group, and then to generate acetyl-CoA. (iii) The 3-hydroxypropionate bicycle is found in some green non-sulphur bacteria of the family Chloroflexaceae. In one complete turn of this bicycle, three molecules of bicarbonate are converted into one molecule of pyruvate. In addition, this bicycle provides the secondary benefit of useful intermediates for biosynthesis: acetyl-CoA, glyoxylate, and succinyl-CoA. (iv) The hydroxypropionate-hydroxybutyrate cycle is found in aerobic Crenarchaeota, Acidianus, Metallosphaera, and Sulfolobales. Some of the intermediates and the carboxylation reactions are the same as in the 3-hydroxypropionate bicycle. One complete turn of this cycle generates two molecules of acetyl-CoA, one of which is reutilized in the the cycle and the other is removed for cell material biosynthesis. (v) The dicarboxylate-hydroxybutyrate cycle was named after its intermediates: succinate (a kind of dicarboxylate) and hydroxybutyrate. This cycle has been found only in Ignicoccus hospitals, a strictly anaerobic hyperthermophilic archaea. Recent genome study suggests that this cycle may exist in Desulfurococcales (to which Ignicoccus belongs) and Thermoproteales (a taxon close to the origin of archaea). The first half of the cycle, from acetyl-CoA to succinate-CoA, corresponds to the reductive citric acid cycle and the latter half of the cycle, from succinate-CoA to two molecules of acetyl-CoA, corresponds to the hydroxypropionate-hydroxybutyrate cycle.

Modules complete in this genome:
* Phosphate acetyltransferase-acetate kinase pathway, acetyl-CoA => acetate (M00579)

Related pathways:
* Carbon fixation by Calvin cycle
